Glycine, serine, alanine, and threonine metabolism in Prauserella rugosa NRRL B 2295
Subsystem of EMBL GEMs Prauserella rugosa NRRL B 2295, a genome-scale metabolic model of Prauserella rugosa NRRL B 2295. It holds 3 reactions and 2 genes.
The model file names no subsystems; reactions are grouped by the subsystem or pathway that their identifiers have in BiGG, VMH, KEGG or MetaCyc, so a group may be only a fragment of its pathway.

reaction | equation | compartment | EC | gene rule | PMID
HSDx | L-Homoserine + NAD+ ⇌ L-Aspartate 4-semialdehyde + H+ + NADH | cytosol | 1.1.1.3 | WP_030534047.1 | -
THRA2i: L-allo-Threonine Aldolase | L-Allo-threonine → Acetaldehyde + Glycine | cytosol | 4.1.2.5 | WP_030533616.1 | -
THRAi: Threonine aldolase | L-Threonine → Acetaldehyde + Glycine | cytosol | 4.1.2.5 | WP_030533616.1 | -